A KEGG organism pathway
Organism: Rhincodon typus (whale shark) (Eukaryotes > Animals > other Vertebrates > Cartilaginous fishes)
The steps and any description are KEGG's general ones. This genome's genes are matched to them by orthology.

Interactions and regulation (reference wiring, genes placed by orthology):
Key: -> activation, -| inhibition, => induced expression, =| repressed expression, --- binding, -+- dissociation, ..> indirect effect, -/- lost interaction, ... state change.
fjx1 -| dchs2
llgl2/llgl1 -| prkci
prkci -> rassf2a/rassf4a (indirect effect)
rassf2a/rassf4a -| 109921319 [STK3]
109921319 [STK3] -> lats2/109915089 [LATS1_2]; 109927966 [MOB1] (phosphorylation)
lats2/109915089 [LATS1_2] -| wwtr1/yap1 (phosphorylation)
109911251 [ACTB_G1] group (109911251 [ACTB_G1], 109911698 [ACTB_G1], 109915807 [ACTB_G1], 109915836 [ACTB_G1], 109920530 [ACTB_G1], 109925462 [ACTB_G1], 109925500 [ACTB_G1]) -| lats2/109915089 [LATS1_2] (indirect effect)
tp63 -> 109921319 [STK3]
mapk8a/mapk10/109917844 [JNK] -| lats2/109915089 [LATS1_2] (indirect effect)
nf2b --- 109937352 [WWC1]
nf2b -> sav1
109937352 [WWC1] -> sav1
wwtr1/yap1 => ccne1; mych/109916636 [MYC]; 109937352 [WWC1]; fjx1; crb1/109912629 [CRB]; 109924630 [WNT1]
crb1/109912629 [CRB] --- crb1/109912629 [CRB]
109937199 [AJUBA] -| sav1; lats2/109915089 [LATS1_2]
llgl2/llgl1 -| wwtr1/yap1 (indirect effect)
the complex of tshz3b/tshz1/109917435 [TSHZ] + wwtr1/yap1 => mych/109916636 [MYC]

Genes:
109924630: wingless-type MMTV integration site family, member 1 [K03209]
109912895: serine/threonine-protein phosphatase 2A 65 kDa regulatory subunit A alpha isoform [K03456]
pard3aa (109911658): partitioning defective protein 3 [K04237]
ppp2r2d (109912925): serine/threonine-protein phosphatase 2A 55 kDa regulatory subunit B delta isoform isoform X1 [K04354]
109914283: serine/threonine-protein phosphatase 2A 55 kDa regulatory subunit B alpha isoform isoform X1 [K04354]
109927921: serine/threonine-protein phosphatase 2A 55 kDa regulatory subunit B beta isoform isoform X1 [K04354]
109931419: serine/threonine-protein phosphatase 2A 55 kDa regulatory subunit B delta isoform-like [K04354]
109916636: myc proto-oncogene protein-like [K04377]
mych (109923817): myelocytomatosis oncogene homolog [K04377]
109912238: serine/threonine-protein phosphatase 2A catalytic subunit alpha isoform [K04382; EC 3.1.3.16]
ppp2cb (109934366): serine/threonine-protein phosphatase 2A catalytic subunit beta isoform [K04382; EC 3.1.3.16]
109921319: serine/threonine-protein kinase 3-like [K04412]
109917844: mitogen-activated protein kinase 9 [K04440; EC 2.7.11.24]
mapk8a (109917855): mitogen-activated protein kinase 8 isoform X1 [K04440; EC 2.7.11.24]
mapk10 (109927876): mitogen-activated protein kinase 10 [K04440; EC 2.7.11.24]
smad1 (109939056): mothers against decapentaplegic homolog 1 [K04676]
rerea (109913435): arginine-glutamic acid dipeptide repeats protein [K05628]
109911251: actin-3 isoform X1 [K05692]
109911698: actin, cytoplasmic type 5 [K05692]
109915807: actin, cytoplasmic type 5-like [K05692]
109915836: actin-3-like isoform X1 [K05692]
109920530: actin, cytoplasmic 1 [K05692]
109925462: actin, non-muscle 6.2 [K05692]
109925500: actin-3-like [K05692]
prkci (109927657): protein kinase C iota type [K06069; EC 2.7.11.13]
pals1a (109933546): MAGUK p55 subfamily member 5 [K06091]
109927017: partitioning defective 6 homolog alpha-like [K06093]
llgl2 (109915803): LLGL scribble cell polarity complex component 2 isoform X1 [K06094]
llgl1 (109917823): lethal(2) giant larvae protein homolog 1 isoform X1 [K06094]
109918161: multiple PDZ domain protein [K06095]
ccne1 (109932834): G1/S-specific cyclin-E1 [K06626]
ywhae1 (109916686): tyrosine 3-monooxygenase/tryptophan 5-monooxygenase activation protein, epsilon polypeptide 1 [K06630]
109927966: MOB kinase activator 1 [K06685]
109915089: serine/threonine-protein kinase LATS1 [K08791; EC 2.7.11.1]
lats2 (109931442): serine/threonine-protein kinase LATS2 [K08791; EC 2.7.11.1]
109935778: casein kinase I [K08960; EC 2.7.11.1]
tshz3b (109914841): teashirt [K09236]
109917435: teashirt [K09236]
tshz1 (109926835): teashirt [K09236]
rassf2a (109926286): Ras association domain-containing protein 2/4 [K09851]
rassf4a (109938335): Ras association domain-containing protein 2/4 [K09851]
tp63 (109915653): tumor protein p63 [K10149]
109915867: 14-3-3 protein beta/alpha-1 [K16197]
109927423: 14-3-3 protein zeta-like [K16197]
109928665: 14-3-3 protein beta/alpha-1-like [K16197]
109935218: 14-3-3 protein beta/alpha-1-like [K16197]
125482572: 14-3-3 protein beta/alpha-A-like [K16197]
dchs2 (109917723): protocadherin-16/23 [K16507]
fjx1 (109916255): four-jointed box protein 1 [K16674]
zdhhc18a (109937836): palmitoyltransferase ZDHHC18a isoform X1 [K16675; EC 2.3.1.225]
109915894: lipoma-prefererred partner [K16676]
crb1 (109912157): protein crumbs [K16681]
109912629: protein crumbs [K16681]
109937199: LIM domain-containing protein 1-like isoform X1 [K16682]
nf2b (109922083): merlin [K16684]
109937352: protein KIBRA [K16685]
sav1 (109914932): scaffold protein salvador [K16686]
wwtr1 (109936542): transcriptional coactivator YAP1 [K16687]
yap1 (109939035): transcriptional coactivator YAP1 [K16687]
109933422: discs large protein 5 [K24050]

The pathway described above: Hippo signaling pathway - fly - Rhincodon typus (whale shark)
KEGG pathway rtp04391
Class: Environmental Information Processing > Signal transduction

Hippo signaling is an evolutionarily conserved signaling pathway that controls organ size during development from flies to humans. The core of the drosophila pathway is a kinase cascade consisting of four proteins including Hippo, Salvador, Warts and Mats. Upon activation by stimuli such as high cell density in cell culture, the Hippo pathway kinase cascade phosphorylates and inhibits the transcriptional co-activator Yorkie, thereby promoting cell apoptosis and restricting organ size overgrowth. When the Hippo pathway is inactivated, Yorkie translocates into the nucleus to bind to transcriptional factors to promote cell growth and proliferation.
